Organism: Oryza sativa ssp. indica
Source: MapMan bin assignment (PLAZA 5.0)

Pythosulfokine precursor polypeptide (6):
OsR498G0305519700.01, OsR498G0306779900.01, OsR498G0613016200.01, OsR498G1119418100.01, OsR498G1120348100.01, OsR498G1220938900.01

Pythosulfokine receptor (4):
OsR498G0202850700.01, OsR498G0204364800.01, OsR498G0409468600.01, OsR498G0713374900.01

MapMan bin: Phytohormone action > signalling peptides > NCRP (non-cysteine-rich-peptide) category > phytosulfokine activity
Identifier: 11.10.1.2
Parent bin: Phytohormone action > signalling peptides > NCRP (non-cysteine-rich-peptide) category
Child terms with annotated genes: Phytohormone action > signalling peptides > NCRP (non-cysteine-rich-peptide) category > phytosulfokine activity > pythosulfokine precursor polypeptide (PSK) (6); Phytohormone action > signalling peptides > NCRP (non-cysteine-rich-peptide) category > phytosulfokine activity > pythosulfokine peptide receptor (PSKR) (4)
